Predicted complex CALCRL-LPAR2-PAQR7-PIGL and others
Organism: Homo sapiens
Complex Portal accession: CPX-22865

Components:
RAMP1 (Receptor activity-modifying protein 1, UniProt O60894)
CALCRL (Calcitonin gene-related peptide type 1 receptor, UniProt Q16602)
PAQR7 (Membrane progestin receptor alpha, UniProt Q86WK9)
SMIM20 (Small integral membrane protein 20, UniProt Q8N5G0)
LPAR2 (Lysophosphatidic acid receptor 2, UniProt Q9HBW0)
PIGL (N-acetylglucosaminyl-phosphatidylinositol de-N-acetylase, UniProt Q9Y2B2)

hu.MAP: huMAP3_14975.1
Evidence: machine learning method evidence used in automatic assertion (ECO:0008004)